Thiamine metabolism - Naumovozyma dairenensis
KEGG pathway ndi00730
Organism: Naumovozyma dairenensis (Eukaryotes > Fungi > Ascomycetes > Saccharomycetes)
Genes are placed on KEGG's reference pathway by orthology. The organism may not use every step.
Class: Metabolism > Metabolism of cofactors and vitamins

Thiamine biosynthesis, plants, AIR (+ NAD+) => TMP/thiamine/TPP (module M00897, partly present)
Step 1: Glycine + NAD+ => ADP-5-ethyl-4-methylthiazole-2-carboxylate. NAD+ + Glycine + [Protein]-L-cysteine <=> ADP-5-ethyl-4-methylthiazole-2-carboxylate + Nicotinamide + [Protein]-dehydroalanine + 3 H2O (R10685, EC 2.4.2.60). Catalysed by cysteine-dependent adenosine diphosphate thiazole synthase: NDAI0C02860 (NDAI_0C02860).
Step 2: ADP-5-ethyl-4-methylthiazole-2-carboxylate => 2-(2-Carboxy-4-methylthiazol-5-yl)ethyl phosphate. Reaction R10711. No gene is listed for this step.
Step 3: New starting compound: Aminoimidazole ribotide => 4-Amino-2-methyl-5-(phosphooxymethyl)pyrimidine. Reaction R03472. No gene is listed for this step.
Step 4: 4-Amino-2-methyl-5-(phosphooxymethyl)pyrimidine => 4-Amino-5-hydroxymethyl-2-methylpyrimidine diphosphate. ATP + 4-Amino-2-methyl-5-(phosphooxymethyl)pyrimidine <=> ADP + 4-Amino-5-hydroxymethyl-2-methylpyrimidine diphosphate (R04509, EC 2.7.4.7). Catalysed by hydroxymethylpyrimidine/phosphomethylpyrimidine kinase / thiaminase: NDAI0G03010 (NDAI_0G03010).
Step 5: 4-Amino-5-hydroxymethyl-2-methylpyrimidine diphosphate + 2-(2-Carboxy-4-methylthiazol-5-yl)ethyl phosphate => Thiamin monophosphate. 4-Amino-5-hydroxymethyl-2-methylpyrimidine diphosphate + 2-(2-Carboxy-4-methylthiazol-5-yl)ethyl phosphate <=> Thiamin monophosphate + Diphosphate + CO2 (R10712, EC 2.5.1.3). Catalysed by thiamine-phosphate diphosphorylase / hydroxyethylthiazole kinase: NDAI0F01540 (NDAI_0F01540).
Step 6: Thiamin monophosphate => Thiamine. Thiamin monophosphate + H2O <=> Thiamine + Orthophosphate (R02135, EC 3.1.3.1, 3.1.3.100, 3.1.3.2). Catalysed by alkaline phosphatase: NDAI0C05260 (NDAI_0C05260); low molecular weight phosphotyrosine protein phosphatase: NDAI0A05070 (NDAI_0A05070); thiamine phosphate phosphatase / amino-HMP aminohydrolase: NDAI0D01200 (NDAI_0D01200).
Step 7: Thiamine => Thiamin diphosphate. ATP + Thiamine <=> AMP + Thiamin diphosphate (R00619, EC 2.7.6.2). Catalysed by thiamine pyrophosphokinase: NDAI0C01350 (NDAI_0C01350).

Further reactions
5-(2-Hydroxyethyl)-4-methylthiazole => 4-Methyl-5-(2-phosphooxyethyl)thiazole. ATP + 5-(2-Hydroxyethyl)-4-methylthiazole <=> ADP + 4-Methyl-5-(2-phosphooxyethyl)thiazole (R04448, EC 2.7.1.50). Catalysed by thiamine-phosphate diphosphorylase / hydroxyethylthiazole kinase: NDAI0F01540.
4-Amino-5-hydroxymethyl-2-methylpyrimidine => 4-Amino-2-methyl-5-(phosphooxymethyl)pyrimidine. ATP + 4-Amino-5-hydroxymethyl-2-methylpyrimidine <=> ADP + 4-Amino-2-methyl-5-(phosphooxymethyl)pyrimidine (R03471, EC 2.7.1.49). Catalysed by hydroxymethylpyrimidine/phosphomethylpyrimidine kinase / thiaminase: NDAI0G03010.
4-Amino-5-hydroxymethyl-2-methylpyrimidine diphosphate + 4-Methyl-5-(2-phosphooxyethyl)thiazole => Thiamin monophosphate. 4-Amino-5-hydroxymethyl-2-methylpyrimidine diphosphate + 4-Methyl-5-(2-phosphooxyethyl)thiazole <=> Diphosphate + Thiamin monophosphate (R03223, EC 2.5.1.3). Catalysed by thiamine-phosphate diphosphorylase / hydroxyethylthiazole kinase: NDAI0F01540.
Thiamin diphosphate => Thiamin triphosphate. Thiamin diphosphate + ADP <=> Thiamin triphosphate + AMP (R11319, EC 2.7.4.3). Catalysed by adenylate kinase: NDAI0C04950 (NDAI_0C04950).
Thiamine => 4-Amino-5-hydroxymethyl-2-methylpyrimidine + 5-(2-Hydroxyethyl)-4-methylthiazole. Thiamine + H2O <=> 4-Amino-5-hydroxymethyl-2-methylpyrimidine + 5-(2-Hydroxyethyl)-4-methylthiazole + H+ (R02133, EC 3.5.99.2). Catalysed by hydroxymethylpyrimidine/phosphomethylpyrimidine kinase / thiaminase: NDAI0G03010.
4-Amino-5-aminomethyl-2-methylpyrimidine => 4-Amino-5-hydroxymethyl-2-methylpyrimidine. 4-Amino-5-aminomethyl-2-methylpyrimidine + H2O <=> 4-Amino-5-hydroxymethyl-2-methylpyrimidine + Ammonia (R09993, EC 3.5.99.2, 3.5.99.-). Catalysed by hydroxymethylpyrimidine/phosphomethylpyrimidine kinase / thiaminase: NDAI0G03010; thiamine phosphate phosphatase / amino-HMP aminohydrolase: NDAI0D01200.
[Enzyme]-cysteine + L-Cysteine => [Enzyme]-S-sulfanylcysteine. [Enzyme]-cysteine + L-Cysteine <=> [Enzyme]-S-sulfanylcysteine + L-Alanine (R07460, EC 2.8.1.7). Catalysed by cysteine desulfurase: NDAI0G04220 (NDAI_0G04220).
